Glycolysis in Pectobacterium parmentieri

Class: Carbohydrate degradation. Proteins placed by automatic annotation (unreviewed entries).

Sub-pathway: D-glyceraldehyde 3-phosphate and glycerone phosphate from D-glucose
Step 2 of 4: glucose-6-phosphate isomerase (EC 5.3.1.9). Genes: pgi (W5S_4102, A0A0H3I9L8)
  alpha-D-glucose 6-phosphate = beta-D-fructose 6-phosphate [RHEA:11816]
Step 3 of 4: 6-phosphofructokinase (EC 2.7.1.11). Genes: pfkA (W5S_0139, A0A0H3HYM3), W5S_2193 (A0A0H3I2N1)
  beta-D-fructose 6-phosphate + ATP = beta-D-fructose 1,6-bisphosphate + ADP + H(+) [RHEA:16109]
Step 4 of 4: fructose-bisphosphate aldolase (EC 4.1.2.13). Genes: W5S_4043 (A0A0H3IAN9)
  beta-D-fructose 1,6-bisphosphate = D-glyceraldehyde 3-phosphate + dihydroxyacetone phosphate [RHEA:14729]

Sub-pathway: D-glyceraldehyde 3-phosphate from glycerone phosphate
Step 1 of 1: triose-phosphate isomerase (EC 5.3.1.1). Genes: tpiA (W5S_0172, A0A0H3HWV1), W5S_0880 (A0A0H3I0R7)
  D-glyceraldehyde 3-phosphate = dihydroxyacetone phosphate [RHEA:18585]

Sub-pathway: pyruvate from D-glyceraldehyde 3-phosphate
Step 2 of 5: phosphoglycerate kinase (EC 2.7.2.3). Genes: pgk (W5S_4044, A0A0H3IAC2)
  (2R)-3-phosphoglycerate + ATP = (2R)-3-phospho-glyceroyl phosphate + ADP [RHEA:14801]
Step 3 of 5: phosphoglycerate mutase (2,3-diphosphoglycerate-dependent) (EC 5.4.2.11); phosphoglycerate mutase (2,3-diphosphoglycerate-independent) (EC 5.4.2.12). Genes: gpmA (W5S_3063, A0A0H3I8E6), gpmB (W5S_4015, A0A0H3I9B7)
  (2R)-2-phosphoglycerate = (2R)-3-phosphoglycerate [RHEA:15901]
Step 4 of 5: phosphopyruvate hydratase (EC 4.2.1.11). Genes: eno (W5S_3682, A0A0H3I6X9), eno (W5S_3462, A0A0H3I8I3)
  (2R)-2-phosphoglycerate = phosphoenolpyruvate + H2O [RHEA:10164]
Step 5 of 5: pyruvate kinase (EC 2.7.1.40). Genes: W5S_2726 (A0A0H3I5I4), W5S_2059 (A0A0H3I5W1), W5S_3757 (A0A0H3I773)
  pyruvate + ATP = phosphoenolpyruvate + ADP + H(+) [RHEA:18157]
